Alpha-ribazole biosynthesis in Hydrogenophaga borbori

Class: Nucleoside biosynthesis. Proteins placed by automatic annotation (unreviewed entries).

Sub-pathway: alpha-ribazole from 5,6-dimethylbenzimidazole
Step 1 of 2: nicotinate-nucleotide--dimethylbenzimidazole phosphoribosyltransferase (EC 2.4.2.21). Genes: DY262_08075 (A0A372EM24), cobT (DY262_05430, A0A372ENU2)
  5,6-dimethylbenzimidazole + nicotinate beta-D-ribonucleotide = alpha-ribazole 5'-phosphate + nicotinate + H(+) [RHEA:11196]
